Cell wall organisation > pectin > rhamnogalacturonan I > modification and degradation > alpha-L-arabinofuranosidase activities > bifunctional alpha-L-arabinofuranosidase and beta-D-xylosidase (BXL)
Lupinus albus, MapMan bin assignment (PLAZA 5.0)

Identifier: 21.3.2.2.4.2
Parent bin: Cell wall organisation > pectin > rhamnogalacturonan I > modification and degradation > alpha-L-arabinofuranosidase activities

Genes assigned to this bin (12):
Lalb_Chr02g0146771 Lalb_Chr07g0189471 Lalb_Chr08g0241911 Lalb_Chr09g0325751 Lalb_Chr10g0102241 Lalb_Chr15g0089311 Lalb_Chr18g0058881 Lalb_Chr18g0060631 Lalb_Chr18g0060641 Lalb_Chr20g0114671 Lalb_Chr20g0120951 Lalb_Chr20g0123131
